# Penicillin and cephalosporin biosynthesis - Streptomyces xanthophaeus
KEGG pathway sxt00311
Organism: Streptomyces xanthophaeus (Prokaryotes > Bacteria > Actinomycetota > Streptomyces)
Projected from a reference pathway through KEGG orthologs, so not all of it need apply to this organism.
Class: Metabolism > Biosynthesis of other secondary metabolites

Reactions
- Isopenicillin N <=> Penicillin N (R04147, EC 5.1.1.17). Catalysed by isopenicillin-N epimerase: cefD_2 (KPP03845_106182).
- Penicillin => 6-Aminopenicillanate. Penicillin + H2O <=> Carboxylate + 6-Aminopenicillanate (R02170, EC 3.5.1.11). Catalysed by penicillin G amidase: quiP (KPP03845_103278).
- Penicillin => Penicilloic acid. Penicillin + H2O <=> Penicilloic acid (R06363, EC 3.5.2.6). Catalysed by beta-lactamase class A: KPP03845_101814.
